Organism: Oropetium thomaeum
Source: MapMan bin assignment (PLAZA 5.0)

Import karyopherin (4):
Ot_Chr7_g10157, Ot_Chr3_g07167, Ot_Chr3_gn34108, Ot_Chr5_g02994

Export karyopherin (1):
Ot_Chr3_g17767

Export karyopherin (1):
Ot_Chr7_g16818

Karyopherin (1):
Ot_Chr1_g19875

Karyopherin (1):
Ot_Chr3_g26741

Export karyopherin (1):
Ot_Chr10_g16867

Karyopherin (1):
Ot_Chr1_g19869

Import karyopherin (2):
Ot_Chr10_g21820, Ot_Chr5_gn35932

Import karyopherin (1):
Ot_Chr1_g24913

Import karyopherin (2):
Ot_Chr4_g08095, Ot_Chr7_g16622

Import karyopherin (1):
Ot_Chr4_g00765

Import karyopherin (1):
Ot_Chr2_g16074

Import karyopherin (1):
Ot_Chr7_g10122

Import karyopherin (2):
Ot_Chr6_g08911, Ot_Chr1_g11182

Export karyopherin (1):
Ot_Chr4_g23603

MapMan bin: Protein translocation > nucleus > nucleocytoplasmic transport > cargo receptor activities
Identifier: 23.5.1.2
Parent bin: Protein translocation > nucleus > nucleocytoplasmic transport
Child terms with annotated genes: Protein translocation > nucleus > nucleocytoplasmic transport > cargo receptor activities > import karyopherin (IMPA) (4); Protein translocation > nucleus > nucleocytoplasmic transport > cargo receptor activities > export karyopherin (XPO2) (1); Protein translocation > nucleus > nucleocytoplasmic transport > cargo receptor activities > export karyopherin (XPO3/XPOT) (1); Protein translocation > nucleus > nucleocytoplasmic transport > cargo receptor activities > transport karyopherin (XPO4) (1); Protein translocation > nucleus > nucleocytoplasmic transport > cargo receptor activities > transport karyopherin (XPO5) (1); Protein translocation > nucleus > nucleocytoplasmic transport > cargo receptor activities > export karyopherin (XPO7) (1); Protein translocation > nucleus > nucleocytoplasmic transport > cargo receptor activities > transport karyopherin (TNPO3) (1); Protein translocation > nucleus > nucleocytoplasmic transport > cargo receptor activities > import karyopherin (IMB1) (2); Protein translocation > nucleus > nucleocytoplasmic transport > cargo receptor activities > import karyopherin (IMB2) (1); Protein translocation > nucleus > nucleocytoplasmic transport > cargo receptor activities > import karyopherin (IMB3) (2); Protein translocation > nucleus > nucleocytoplasmic transport > cargo receptor activities > import karyopherin (IMB4) (1); Protein translocation > nucleus > nucleocytoplasmic transport > cargo receptor activities > import karyopherin (IMB5) (1); Protein translocation > nucleus > nucleocytoplasmic transport > cargo receptor activities > import karyopherin (KA120) (1); Protein translocation > nucleus > nucleocytoplasmic transport > cargo receptor activities > import karyopherin (SAD2/EMA1) (2); Protein translocation > nucleus > nucleocytoplasmic transport > cargo receptor activities > export karyopherin (XPO1) (1)
